RNA polymerase - Shewanella decolorationis
KEGG pathway sdeo03020
Organism: Shewanella decolorationis (Prokaryotes > Bacteria > other Gammaproteobacteria > Shewanella)
Derived from the reference map by orthology, which does not show that the pathway is active here.
Class: Genetic Information Processing > Transcription

## Genes
- rpoB (D0436_01290): DNA-directed RNA polymerase subunit beta [K03043; EC 2.7.7.6]
- rpoC (D0436_01295): DNA-directed RNA polymerase subunit beta' [K03046; EC 2.7.7.6]
- rpoA (D0436_01450): DNA-directed RNA polymerase subunit alpha [K03040; EC 2.7.7.6]
- rpoZ (D0436_02750): DNA-directed RNA polymerase subunit omega [K03060; EC 2.7.7.6]
